FHIP1A: predicted functional interactions
Reactome functional interaction network. Organism: Homo sapiens.

- FHIP1A has a predicted functional interaction (classifier score) with AKTIP (0.88), FHIP1B (0.88), HOOK1 (0.89).